pAo_NRRL_471 (panAsp-GEM): Drain reactions (Biosynthetic precursors)
Organism: Aspergillus oryzae
5 reactions.

Boundary reactions, cytoplasm, leaves the system: pyruvate; 2-oxoglutarate; oxaloacetate.

Boundary reactions, mitochondrion, leaves the system: 2-oxoglutarate; oxaloacetate.